Peptidoglycan biosynthesis in Thomasclavelia ramosa DSM 1402

Class: Cell wall biogenesis. Proteins placed by automatic annotation (unreviewed entries).

Member: D-alanine--D-alanine ligase (EC 6.3.2.4). Genes: ddl (CLORAM_02784, B0N850), ddl (CLORAM_03164, B0N933)
  2 D-alanine + ATP = D-alanyl-D-alanine + ADP + phosphate + H(+) [RHEA:11224]
Member: UDP-N-acetylmuramate dehydrogenase (EC 1.3.1.98). Genes: murB (CLORAM_01257, B0N2G7)
  UDP-N-acetyl-alpha-D-muramate + NADP(+) = UDP-N-acetyl-3-O-(1-carboxyvinyl)-alpha-D-glucosamine + NADPH + H(+) [RHEA:12248]
Member: glutamate racemase (EC 5.1.1.3). Genes: murI (CLORAM_01350, B0N2Q9), murI (CLORAM_02379, B0N6Z6)
  L-glutamate = D-glutamate [RHEA:12813]
Member: UDP-N-acetylmuramoyl-L-alanine--D-glutamate ligase (EC 6.3.2.9). Genes: murD (CLORAM_01250, B0N2G0)
  UDP-N-acetyl-alpha-D-muramoyl-L-alanine + D-glutamate + ATP = UDP-N-acetyl-alpha-D-muramoyl-L-alanyl-D-glutamate + ADP + phosphate + H(+) [RHEA:16429]
Member: UDP-N-acetylglucosamine 1-carboxyvinyltransferase (EC 2.5.1.7). Genes: murA (CLORAM_00320, B0N1B5)
  phosphoenolpyruvate + UDP-N-acetyl-alpha-D-glucosamine = UDP-N-acetyl-3-O-(1-carboxyvinyl)-alpha-D-glucosamine + phosphate [RHEA:18681]
Member: UDP-N-acetylmuramoyl-L-alanyl-D-glutamate--2,6-diaminopimelate ligase (EC 6.3.2.13). Genes: murE (CLORAM_01330, B0N2N9)
  UDP-N-acetyl-alpha-D-muramoyl-L-alanyl-D-glutamate + meso-2,6-diaminopimelate + ATP = UDP-N-acetyl-alpha-D-muramoyl-L-alanyl-gamma-D-glutamyl-meso-2,6-diaminopimelate + ADP + phosphate + H(+) [RHEA:23676]
Member: UDP-N-acetylmuramoyl-tripeptide--D-alanyl-D-alanine ligase (EC 6.3.2.10). Genes: murF (CLORAM_03163, B0N932)
  D-alanyl-D-alanine + UDP-N-acetyl-alpha-D-muramoyl-L-alanyl-gamma-D-glutamyl-meso-2,6-diaminopimelate + ATP = UDP-N-acetyl-alpha-D-muramoyl-L-alanyl-gamma-D-glutamyl-meso-2,6-diaminopimeloyl-D-alanyl-D-alanine + ADP + phosphate + H(+) [RHEA:28374]
Member: phospho-N-acetylmuramoyl-pentapeptide-transferase (EC 2.7.8.13). Genes: mraY (CLORAM_01249, B0N2F9)
  UDP-N-acetyl-alpha-D-muramoyl-L-alanyl-gamma-D-glutamyl-meso-2,6-diaminopimeloyl-D-alanyl-D-alanine + di-trans,octa-cis-undecaprenyl phosphate = di-trans,octa-cis-undecaprenyl diphospho-N-acetyl-alpha-D-muramoyl-L-alanyl-D-glutamyl-meso-2,6-diaminopimeloyl-D-alanyl-D-alanine + UMP [RHEA:28386]
Member: undecaprenyldiphospho-muramoylpentapeptide beta-N-acetylglucosaminyltransferase (EC 2.4.1.227). Genes: murG (CLORAM_01256, B0N2G6)
  di-trans,octa-cis-undecaprenyl diphospho-N-acetyl-alpha-D-muramoyl-L-alanyl-D-glutamyl-meso-2,6-diaminopimeloyl-D-alanyl-D-alanine + UDP-N-acetyl-alpha-D-glucosamine = di-trans,octa-cis-undecaprenyl diphospho-[N-acetyl-alpha-D-glucosaminyl-(1->4)]-N-acetyl-alpha-D-muramoyl-L-alanyl-D-glutamyl-meso-2,6-diaminopimeloyl-D-alanyl-D-alanine + UDP + H(+) [RHEA:31227]
Other members. Genes: murE (CLORAM_00296, B0N089), CLORAM_00601 (B0N1U9), CLORAM_01271 (B0N2I1), CLORAM_01000 (B0N3I2), dacF (CLORAM_01202, B0N433)
